A KEGG organism pathway
Organism: Robiginitalea rubriflava IMCC43444
Derived from the reference map by orthology, which does not show that the pathway is active here.
Only part of this genome's gene assignments is listed here.

## Reactions
  Acetyl-CoA => Malonyl-CoA. ATP + Acetyl-CoA + HCO3- <=> ADP + Orthophosphate + Malonyl-CoA (R00742, EC 6.4.1.2). Catalysed by acetyl-CoA carboxylase, biotin carboxylase subunit: accC (ACT6NU_06735); acetyl-CoA carboxylase carboxyl transferase subunit beta: accD (ACT6NU_02215).
  Fumarate <=> (S)-Malate. (S)-Malate <=> Fumarate + H2O (R01082, EC 4.2.1.2). Catalysed by fumarate hydratase, class II: fumC (ACT6NU_14090).
  Succinate => Succinyl-CoA. ATP + Succinate + CoA <=> ADP + Orthophosphate + Succinyl-CoA (R00405, EC 6.2.1.5). Catalysed by succinyl-CoA synthetase alpha subunit: sucD (ACT6NU_13670); succinyl-CoA synthetase beta subunit: sucC (ACT6NU_10645).
  Acetate => Acetyl-CoA. ATP + Acetate + CoA <=> AMP + Diphosphate + Acetyl-CoA (R00235, EC 6.2.1.1). Catalysed by acetyl-CoA synthetase: acs (ACT6NU_11930).

Name of this pathway: Carbon fixation pathways in prokaryotes - Robiginitalea rubriflava IMCC43444
KEGG pathway rrv00720
Class: Metabolism > Energy metabolism
